Chorismate biosynthesis in Extibacter muris

Class: Metabolic intermediate biosynthesis. Proteins placed by automatic annotation (unreviewed entries).

Sub-pathway: chorismate from D-erythrose 4-phosphate and phosphoenolpyruvate
Step 1 of 7: 3-deoxy-7-phosphoheptulonate synthase (EC 2.5.1.54). Genes: E1963_06720 (A0A4V2WSP1)
  D-erythrose 4-phosphate + phosphoenolpyruvate + H2O = 7-phospho-2-dehydro-3-deoxy-D-arabino-heptonate + phosphate [RHEA:14717]
Step 2 of 7: 3-dehydroquinate synthase (EC 4.2.3.4). Genes: aroB (E1963_12675, A0A4R4FD35)
  7-phospho-2-dehydro-3-deoxy-D-arabino-heptonate = 3-dehydroquinate + phosphate [RHEA:21968]
Step 3 of 7: 3-dehydroquinate dehydratase (EC 4.2.1.10). Genes: aroD (E1963_17525, A0A4R4FCH5)
  3-dehydroquinate = 3-dehydroshikimate + H2O [RHEA:21096]
Step 4 of 7: shikimate dehydrogenase (NADP(+)) (EC 1.1.1.25); quinate/shikimate dehydrogenase [NAD(P)(+)] (EC 1.1.1.282); quinate/shikimate dehydrogenase (NAD(+)) (EC 1.1.1.24). Genes: aroE (E1963_02515, A0A4R4FJN1)
  shikimate + NADP(+) = 3-dehydroshikimate + NADPH + H(+) [RHEA:17737]
  shikimate + NAD(+) = 3-dehydroshikimate + NADH + H(+) [RHEA:17741]
  L-quinate + NAD(+) = 3-dehydroquinate + NADH + H(+) [RHEA:22364]
Step 5 of 7: shikimate kinase (EC 2.7.1.71). Genes: aroK (E1963_12530, A0A4R4FD03), aroK (E1963_01135, A0A4R4FL95)
  shikimate + ATP = 3-phosphoshikimate + ADP + H(+) [RHEA:13121]
Step 6 of 7: 3-phosphoshikimate 1-carboxyvinyltransferase (EC 2.5.1.19). Genes: aroA (E1963_00015, A0A4R4FHI9)
  3-phosphoshikimate + phosphoenolpyruvate = 5-O-(1-carboxyvinyl)-3-phosphoshikimate + phosphate [RHEA:21256]
Step 7 of 7: chorismate synthase (EC 4.2.3.5). Genes: aroC (E1963_02385, A0A4R4FJF5)
  5-O-(1-carboxyvinyl)-3-phosphoshikimate = chorismate + phosphate [RHEA:21020]
